One subsystem of EMBL GEMs Saccharibacter floricola DSM 15669, a genome-scale metabolic model of Saccharibacter floricola DSM 15669: 47 reactions and 25 genes.
The model file names no subsystems; reactions are grouped by the subsystem or pathway that their identifiers have in BiGG, VMH, KEGG or MetaCyc, so a group may be only a fragment of its pathway.

- Adenosine + H+ + H2O -> Inosine + Ammonium in the cytosol. Adenosine deaminase (EC 3.5.4.4), encoded by WP_018980798.1.
- ATP + Inosine -> ADP + H+ + IMP in the cytosol. Insosine kinase (EC 2.7.1.73), no gene assigned.
- AMP + ATP <-> 2 ADP in the cytosol. Adenylate kinase (EC 2.7.4.3), encoded by WP_018980201.1.
- AMP + GTP <-> ADP + GDP in the cytosol. Adentylate kinase (GTP) (EC 2.7.4.4), encoded by WP_018980201.1.
- ATP -> CAMP + Diphosphate in the cytosol. Adenylate cyclase (EC 4.6.1.1), encoded by WP_018979530.1.
- CAMP + H2O -> AMP + H+ in the cytosol. 3',5'-cyclic-nucleotide phosphodiesterase (EC 3.1.4.53), encoded by WP_018980143.1.
- Adenosine + ATP -> ADP + AMP + H+ in the cytosol. Adenosine kinase (EC 2.7.1.74), encoded by WP_018980052.1 or WP_018980201.1.
- Adenine + 5-Phospho-alpha-D-ribose 1-diphosphate -> AMP + Diphosphate in the cytosol. Adenine phosphoribosyltransferase (EC 2.4.2.8), encoded by WP_018980611.1.
- ATP + H+ + H2O -> ITP + Ammonium in the cytosol. ATP amine hydrolysis (spontaneous) (EC 3.5.4.18), spontaneous (no gene).
- AMP + ITP <-> ADP + IDP in the cytosol. Adentylate kinase (ITP), encoded by WP_018980201.1.
- H2O + ITP -> H+ + IMP + Diphosphate in the cytosol. Nucleoside triphosphate pyrophosphorylase (itp) (EC 3.6.1.8), encoded by WP_018980575.1.
- Cytosine + H+ + H2O -> Ammonium + Uracil in the cytosol. Cytosine deaminase (EC 3.5.4.1), encoded by WP_018980766.1.
- 5-Phospho-alpha-D-ribose 1-diphosphate + Uracil -> Diphosphate + UMP in the cytosol. Uracil phosphoribosyltransferase (EC 2.4.2.9), encoded by WP_018980229.1.
- ATP + UMP <-> ADP + UDP in the cytosol. UMP kinase (EC 2.7.4.4), encoded by WP_018979170.1 or WP_018980128.1.
- ATP + CMP <-> ADP + CDP in the cytosol. Cytidylate kinase (CMP) (EC 2.7.4.25), encoded by WP_018979170.1 or WP_018980128.1.
- ATP + CDP <-> ADP + CTP in the cytosol. Nucleoside-diphosphate kinase (ATP:CDP) (EC 2.7.4.6), encoded by WP_018979267.1.
- CDP + Reduced thioredoxin -> DCDP + H2O + Oxidized thioredoxin in the cytosol. Ribonucleoside-diphosphate reductase (CDP) (EC 1.17.4.1), encoded by WP_018980056.1 or (WP_018979560.1 and WP_018979561.1).
- ATP + DCMP <-> ADP + DCDP in the cytosol. Cytidylate kinase (dCMP) (EC 2.7.4.25), encoded by WP_018979170.1 or WP_018980128.1.
- ATP + DCDP <-> ADP + DCTP in the cytosol. Nucleoside-diphosphate kinase (ATP:dCDP) (EC 2.7.4.6), encoded by WP_018979267.1.
- DCTP + H+ + H2O -> DUTP + Ammonium in the cytosol. DCTP deaminase (EC 3.5.4.13), encoded by WP_018980619.1.
- DUTP + H2O -> DUMP + H+ + Diphosphate in the cytosol. DUTP diphosphatase (EC 3.6.1.23), encoded by WP_018979481.1.
- ATP + DUMP <-> ADP + DUDP in the cytosol. Uridylate kinase (dUMP) (EC 2.7.4.9), encoded by WP_018980128.1.
- ATP + DUDP <-> ADP + DUTP in the cytosol. Nucleoside-diphosphate kinase (ATP:dUDP) (EC 2.7.4.6), encoded by WP_018979267.1.
- ATP + DAMP <-> ADP + DADP in the cytosol. Deoxyadenylate kinase (EC 2.7.4.3), encoded by WP_018980201.1 or WP_018980223.1.
- ATP + DADP <-> ADP + DATP in the cytosol. Nucleoside-diphosphate kinase (ATP:dADP) (EC 2.7.4.6), encoded by WP_018979267.1.
- ATP + DTMP <-> ADP + DTDP in the cytosol. DTMP kinase (EC 2.7.4.9), encoded by WP_018979594.1.
- ATP + DTDP <-> ADP + DTTP in the cytosol. Nucleoside-diphosphate kinase (ATP:dTDP) (EC 2.7.4.6), encoded by WP_018979267.1.
- ATP + Guanosine -> ADP + GMP + H+ in the cytosol. Guanosine kinase (EC 2.7.1.73), no gene assigned.
- ATP + GMP <-> ADP + GDP in the cytosol. Guanylate kinase (GMP:ATP) (EC 2.7.4.8), encoded by WP_018979821.1.
- GTP + 2 H2O -> GMP + 2 H+ + 2 Phosphate in the cytosol. GTP diphosphohydrolase (EC 3.6.1.5), encoded by WP_026294044.1.
- GTP + H+ + H2O -> Ammonium + XTP in the cytosol. GTP amine hydrolysis (spontaneous), spontaneous (no gene).
- H2O + XTP -> H+ + Diphosphate + Xanthosine 5'-phosphate in the cytosol. Nucleoside triphosphate pyrophosphorylase (xtp) (EC 3.6.1.66), encoded by WP_018980575.1.
- Guanine + 5-Phospho-alpha-D-ribose 1-diphosphate -> GMP + Diphosphate in the cytosol. Guanine phosphoribosyltransferase (EC 2.4.2.8), encoded by WP_018980611.1 or WP_018980978.1.
- Hypoxanthine + 5-Phospho-alpha-D-ribose 1-diphosphate -> IMP + Diphosphate in the cytosol. Hypoxanthine phosphoribosyltransferase (Hypoxanthine) (EC 2.4.2.8), encoded by WP_018980978.1.
- ATP + GDP <-> ADP + GTP in the cytosol. Nucleoside-diphosphate kinase (ATP:GDP) (EC 2.7.4.6), encoded by WP_018979267.1.
- ATP + UDP <-> ADP + UTP in the cytosol. Nucleoside-diphosphate kinase (ATP:UDP) (EC 2.7.4.6), encoded by WP_018979267.1.
- ATP + H+ + Nicotinate D-ribonucleotide <-> Deamino-NAD+ + Diphosphate in the cytosol. Nicotinate-nucleotide adenylyltransferase (EC 2.7.7.18), encoded by WP_018979952.1.
- GTP + H2O -> GMP + H+ + Diphosphate in the cytosol. Nucleoside triphosphate pyrophosphorylase (gtp) (EC 3.6.1.8), encoded by WP_018979154.1.
- ADP + Reduced thioredoxin -> DADP + H2O + Oxidized thioredoxin in the cytosol. Ribonucleoside-diphosphate reductase (ADP) (EC 1.17.4.1), encoded by WP_018980056.1 or (WP_018979560.1 and WP_018979561.1).
- GDP + Reduced thioredoxin -> DGDP + H2O + Oxidized thioredoxin in the cytosol. Ribonucleoside-diphosphate reductase (GDP) (EC 1.17.4.1), encoded by WP_018980056.1 or (WP_018979560.1 and WP_018979561.1).
- ATP + DGMP <-> ADP + DGDP in the cytosol. Deoxyguanylate kinase (dGMP:ATP) (EC 2.7.4.8), encoded by WP_018979821.1.
- ATP + DGDP <-> ADP + DGTP in the cytosol. Nucleoside-diphosphate kinase (ATP:dGDP) (EC 2.7.4.6), encoded by WP_018979267.1.
- DGTP + H2O -> DGMP + H+ + Diphosphate in the cytosol. Nucleoside triphosphate pyrophosphorylase (dgtp) (EC 3.6.1.19), encoded by WP_018979154.1.
- DGTP + H2O -> Deoxyguanosine + Inorganic triphosphate in the cytosol. Nucleoside triphosphate tripolyhydrolase (EC 3.1.5.1), encoded by WP_018979114.1.
- Reduced thioredoxin + UDP -> DUDP + H2O + Oxidized thioredoxin in the cytosol. Ribonucleoside-diphosphate reductase (UDP) (EC 1.17.4.1), encoded by WP_018980056.1 or (WP_018979560.1 and WP_018979561.1).
- H2O + Xanthosine -> D-Ribose + Xanthine in the cytosol. Xanthosine hydrolase (EC 3.2.2.1), no gene assigned.
- 5-Phospho-alpha-D-ribose 1-diphosphate + Xanthine -> Diphosphate + Xanthosine 5'-phosphate in the cytosol. Xanthine phosphoribosyltransferase (EC 2.4.2.8), encoded by WP_018980978.1.

Subsystem: Nucleotide Salvage Pathway